Pathway: Phenylalanine metabolism - Candidatus Andeanibacterium colombiense
KEGG pathway acob00360
Organism: Candidatus Andeanibacterium colombiense (Prokaryotes > Bacteria > Alphaproteobacteria > Andeanibacterium)
The steps and any description are KEGG's general ones. This genome's genes are matched to them by orthology.
Class: Metabolism > Amino acid metabolism

Reactions:
  trans-Cinnamate => cis-3-(3-Carboxyethenyl)-3,5-cyclohexadiene-1,2-diol. trans-Cinnamate + Oxygen + NADH + H+ <=> cis-3-(3-Carboxyethenyl)-3,5-cyclohexadiene-1,2-diol + NAD+ (R06783, EC 1.14.12.19). Catalysed by 3-phenylpropionate/trans-cinnamate dioxygenase ferredoxin reductase component: P0Y56_09980, P0Y56_15845.
  trans-2,3-Dihydroxycinnamate => 2-Hydroxy-6-ketononatrienedioate. trans-2,3-Dihydroxycinnamate + Oxygen <=> 2-Hydroxy-6-ketononatrienedioate (R06788, EC 1.13.11.16). Catalysed by 2,3-dihydroxyphenylpropionate 1,2-dioxygenase: P0Y56_15205.
  2-(1,2-Epoxy-1,2-dihydrophenyl)acetyl-CoA <=> 2-Oxepin-2(3H)-ylideneacetyl-CoA (R09837, EC 5.3.3.18). Catalysed by 2-(1,2-epoxy-1,2-dihydrophenyl)acetyl-CoA isomerase: P0Y56_00615.
  3-Oxo-5,6-dehydrosuberyl-CoA => 5-Carboxy-2-pentenoyl-CoA. 3-Oxo-5,6-dehydrosuberyl-CoA + CoA <=> 5-Carboxy-2-pentenoyl-CoA + Acetyl-CoA (R09839, EC 2.3.1.223). Catalysed by 2-(1,2-epoxy-1,2-dihydrophenyl)acetyl-CoA isomerase: P0Y56_00615.
  5-Carboxy-2-pentenoyl-CoA => (3S)-3-Hydroxyadipyl-CoA. 5-Carboxy-2-pentenoyl-CoA + H2O <=> (3S)-3-Hydroxyadipyl-CoA (R06942, EC 4.2.1.17). Catalysed by enoyl-CoA hydratase: P0Y56_06805.
  (3S)-3-Hydroxyadipyl-CoA => 3-Oxoadipyl-CoA. (3S)-3-Hydroxyadipyl-CoA + NAD+ <=> 3-Oxoadipyl-CoA + NADH + H+ (R06941, EC 1.1.1.157). Catalysed by 3-hydroxybutyryl-CoA dehydrogenase: P0Y56_11590.
  3-(2,3-Dihydroxyphenyl)propanoate => 2-Hydroxy-6-oxonona-2,4-diene-1,9-dioate. 3-(2,3-Dihydroxyphenyl)propanoate + Oxygen <=> 2-Hydroxy-6-oxonona-2,4-diene-1,9-dioate (R04376, EC 1.13.11.16). Catalysed by 2,3-dihydroxyphenylpropionate 1,2-dioxygenase: P0Y56_15205.
  Phenylpropanoate => cis-3-(Carboxy-ethyl)-3,5-cyclo-hexadiene-1,2-diol. Phenylpropanoate + Oxygen + NADH + H+ <=> cis-3-(Carboxy-ethyl)-3,5-cyclo-hexadiene-1,2-diol + NAD+ (R06782, EC 1.14.12.19). Catalysed by 3-phenylpropionate/trans-cinnamate dioxygenase ferredoxin reductase component: P0Y56_09980, P0Y56_15845.
  Phenylpyruvate <=> L-Phenylalanine. L-Phenylalanine + 2-Oxoglutarate <=> Phenylpyruvate + L-Glutamate (R00694, EC 2.6.1.1, 2.6.1.57, 2.6.1.9). Catalysed by aspartate aminotransferase: P0Y56_09635; histidinol-phosphate aminotransferase: P0Y56_08430; aromatic-amino-acid transaminase: P0Y56_13255.
  Phenylpyruvate => 2-Hydroxyphenylacetate. Phenylpyruvate + Oxygen <=> 2-Hydroxyphenylacetate + CO2 (R01372, EC 1.13.11.27). Catalysed by 4-hydroxyphenylpyruvate dioxygenase: hppD (P0Y56_08630).
  Phenylacetaldehyde <=> Phenylacetic acid. Phenylacetaldehyde + NAD+ + H2O <=> Phenylacetic acid + NADH + H+ (R02536, EC 1.2.1.39). Catalysed by phenylacetaldehyde dehydrogenase: P0Y56_12015.
  2-Phenylacetamide => Phenylacetic acid. 2-Phenylacetamide + H2O <=> Phenylacetic acid + Ammonia (R02540, EC 3.5.1.4). Catalysed by amidase: P0Y56_16220.
  L-Phenylalanine => 2-Phenylacetamide. L-Phenylalanine + Oxygen <=> 2-Phenylacetamide + CO2 (R00698, EC 1.11.1.21). Catalysed by catalase-peroxidase: katG (P0Y56_11935).
  L-Phenylalanine => L-Tyrosine. Tetrahydrobiopterin + L-Phenylalanine + Oxygen <=> Dihydrobiopterin + L-Tyrosine + H2O (R01795, EC 1.14.16.1). Catalysed by phenylalanine-4-hydroxylase: phhA (P0Y56_06300), phhA (P0Y56_09035).
  Phenylethyl alcohol <=> Phenylacetaldehyde. Phenylethyl alcohol + NAD+ <=> Phenylacetaldehyde + NADH + H+ (R02611, EC 1.1.1.90). Catalysed by aryl-alcohol dehydrogenase: P0Y56_07600, P0Y56_13500.
